Organism: Arabidopsis thaliana
Source: MapMan bin assignment (PLAZA 5.0)

Component CAP-D2B (1):
AT4G15890

Component CAP-G2 (1):
HEB1

Component CAP-H2 (1):
- HEB2 (condensin-2 complex subunit H2-like protein)

MapMan bin: Cell cycle organisation > mitosis and meiosis > chromatin condensation > condensin II complex
Identifier: 13.3.1.3
Parent bin: Cell cycle organisation > mitosis and meiosis > chromatin condensation
Child terms with annotated genes: Cell cycle organisation > mitosis and meiosis > chromatin condensation > condensin II complex > component CAP-D2B (1); Cell cycle organisation > mitosis and meiosis > chromatin condensation > condensin II complex > component CAP-G2 (1); Cell cycle organisation > mitosis and meiosis > chromatin condensation > condensin II complex > component CAP-H2 (1)
